Target: Prelp
Organism: Mus musculus (translated from human by orthology)
Evidence: text mining, prediction, high-throughput screens or automatic expansion of pathway diagrams; not curated as such by hand
Identifier: Q9JK53
Protein name: Prolargin

Text-mined or predicted regulation:
1. Transcription factors without a cited paper, each regulates transcription of Prelp: Ctcf, Egr1, Ets1, Foxa1, Foxp1, Gata3, Tfap2c [PAZAR, DoRothEA confidence D]; Mitf [ARACNe-GTEx, PAZAR, DoRothEA confidence D]